Tetrahydrofolate biosynthesis in Glycomyces buryatensis

Class: Cofactor biosynthesis. Proteins placed by automatic annotation (unreviewed entries).

Sub-pathway: 2-amino-4-hydroxy-6-hydroxymethyl-7,8-dihydropteridine diphosphate from 7,8-dihydroneopterin triphosphate
Step 3 of 4: dihydroneopterin aldolase (EC 4.1.2.25). Genes: folB (FAB82_24525, A0A4S8PRP7)
  7,8-dihydroneopterin = 6-hydroxymethyl-7,8-dihydropterin + glycolaldehyde [RHEA:10540]
Step 4 of 4: 2-amino-4-hydroxy-6-hydroxymethyldihydropteridine diphosphokinase (EC 2.7.6.3). Genes: folK (FAB82_24520, A0A4S8PVU7)
  6-hydroxymethyl-7,8-dihydropterin + ATP = (7,8-dihydropterin-6-yl)methyl diphosphate + AMP + H(+) [RHEA:11412]

Not placed at a step:
Other members. Genes: folP (FAB82_04340, A0A4S8QE16)
